Peroxisome - Solanum pennellii
KEGG pathway spen04146
Organism: Solanum pennellii (Eukaryotes > Plants > Eudicots > Nightshade family)
The steps and any description are KEGG's general ones. This genome's genes are matched to them by orthology.
Class: Cellular Processes > Transport and catabolism

Peroxisomes are essential organelles that play a key role in redox signalling and lipid homeostasis. They contribute to many crucial metabolic processes such as fatty acid oxidation, biosynthesis of ether lipids and free radical detoxification. The biogenesis of peroxisomes starts with the early peroxins PEX3, PEX16 and PEX19 and proceeds via several steps. The import of membrane proteins into peroxisomes needs PEX19 for recognition, targeting and insertion via docking at PEX3. Matrix proteins in the cytosol are recognized by peroxisomal targeting signals (PTS) and transported to the docking complex at the peroxisomal membrane. Peroxisomes' deficiencies lead to severe and often fatal inherited peroxisomal disorders (PD). PDs are usually classified in two groups. The first group is disorders of peroxisome biogenesis which include Zellweger syndrome, and the second group is single peroxisomal enzyme deficiencies.

[Interactions and regulation (reference wiring, genes placed by orthology)]
  Key: -> activation, -| inhibition, => induced expression, =| repressed expression, --- binding, -+- dissociation, ..> indirect effect, -/- lost interaction, ... state change.
  107017996 [PEX1] is linked to 107022016 [PEX6] (relation type not given)
  107015368 [PEX7] is linked to 107002196 [PEX5] (relation type not given)
  107002196 [PEX5] is linked to 107012151 [PEX14]/107023213 [PEX14] (relation type not given)
  107023119 [PEX13] is linked to 107012151 [PEX14]/107023213 [PEX14] (relation type not given)

[Genes]
  107008668: peroxisome biogenesis protein 16 isoform X1 [K13335]
  107023300: peroxisome biogenesis protein 16-like isoform X1 [K13335]
  107005461: peroxisome biogenesis protein 3-2-like [K13336]
  107015373: peroxisome biogenesis protein 3-2 [K13336]
  107023327: peroxisome biogenesis protein 19-2-like [K13337]
  107017996: peroxisome biogenesis protein 1 isoform X1 [K13338; EC 3.6.4.-]
  107022016: peroxisome biogenesis protein 6 [K13339; EC 3.6.4.-]
  107015368: peroxisome biogenesis protein 7 [K13341]
  107002196: peroxisome biogenesis protein 5 [K13342]
  107012151: peroxisomal membrane protein PEX14-like [K13343]
  107023213: peroxisomal membrane protein PEX14 isoform X4 [K13343]
  107023119: peroxisomal membrane protein 13 [K13344]
  107018687: peroxisome biogenesis protein 12 [K13345]
  107015722: peroxisome biogenesis factor 10 [K13346; EC 2.3.2.27]
  107021053: peroxisome biogenesis protein 2 [K06664; EC 2.3.2.27, 2.3.2.36]
  107009023: peroxisomal membrane protein PMP22-like [K13347]
  107012351: protein sym-1 isoform X1 [K13347]
  107014090: peroxisomal membrane protein PMP22-like [K13347]
  107022672: peroxisomal membrane protein PMP22 [K13347]
  107003294: protein SYM1-like [K13348]
  107004726: protein Mpv17 [K13348]
  107005537: protein SYM1-like [K13348]
  107013189: PXMP2/4 family protein 4 [K13348]
  107017300: protein SYM1-like [K13348]
  107026079: uncharacterized protein LOC107026079 [K13348]
  107026595: protein Mpv17 [K13348]
  107032378: protein SYM1-like [K13348]
  107006620: peroxisomal adenine nucleotide carrier 1-like [K13354]
  107010324: peroxisomal adenine nucleotide carrier 1-like [K13354]
  107017952: peroxisomal nicotinamide adenine dinucleotide carrier-like [K13354]
  107018840: peroxisomal nicotinamide adenine dinucleotide carrier [K13354]
  107011723: 2-hydroxyacyl-CoA lyase [K12261; EC 4.1.2.63]
  107018501: phytanoyl-CoA dioxygenase [K00477; EC 1.14.11.18]
  107002420: acyl-coenzyme A oxidase 3, peroxisomal-like isoform X1 [K00232; EC 1.3.3.6]
  107018106: acyl-coenzyme A oxidase 2, peroxisomal [K00232; EC 1.3.3.6]
  107027356: peroxisomal acyl-coenzyme A oxidase 1-like [K00232; EC 1.3.3.6]
  107028569: peroxisomal acyl-coenzyme A oxidase 1-like [K00232; EC 1.3.3.6]
  107031900: acyl-coenzyme A oxidase 4, peroxisomal-like isoform X1 [K00232; EC 1.3.3.6]
  107031907: acyl-coenzyme A oxidase 4, peroxisomal [K00232; EC 1.3.3.6]
  107029325: 3-ketoacyl-CoA thiolase 2, peroxisomal-like [K07513; EC 2.3.1.16]
  107031453: 3-ketoacyl-CoA thiolase 2, peroxisomal [K07513; EC 2.3.1.16]
  107025337: peroxisomal 2,4-dienoyl-CoA reductase [K13237; EC 1.3.1.124]
  107020723: delta(3,5)-Delta(2,4)-dienoyl-CoA isomerase, peroxisomal [K12663; EC 5.3.3.21]
  107017707: ABC transporter D family member 1 [K25819; EC 7.6.2.4]
  107002128: long chain acyl-CoA synthetase 6, peroxisomal-like [K01897; EC 6.2.1.3]
  107004496: long chain acyl-CoA synthetase 4-like [K01897; EC 6.2.1.3]
  107004729: long chain acyl-CoA synthetase 9, chloroplastic [K01897; EC 6.2.1.3]
  107005444: long chain acyl-CoA synthetase 8-like [K01897; EC 6.2.1.3]
  107007730: long chain acyl-CoA synthetase 2 isoform X1 [K01897; EC 6.2.1.3]
  107007842: long chain acyl-CoA synthetase 1 [K01897; EC 6.2.1.3]
  107025841: long chain acyl-CoA synthetase 8 [K01897; EC 6.2.1.3]
  107027345: long chain acyl-CoA synthetase 4-like isoform X1 [K01897; EC 6.2.1.3]
  107028602: long chain acyl-CoA synthetase 4-like [K01897; EC 6.2.1.3]
  107029290: long chain acyl-CoA synthetase 6, peroxisomal-like [K01897; EC 6.2.1.3]
  107031114: probable acyl-activating enzyme 16, chloroplastic [K01897; EC 6.2.1.3]
  107023591: nudix hydrolase 19, chloroplastic [K03426; EC 3.6.1.22]
  107009912: LOW QUALITY PROTEIN: malonyl-CoA decarboxylase, mitochondrial [K01578; EC 4.1.1.9]
  107003293: fatty acyl-CoA reductase 1-like [K13356; EC 1.2.1.84]
  107003449: alcohol-forming fatty acyl-CoA reductase-like [K13356; EC 1.2.1.84]
  107003483: fatty acyl-CoA reductase 1-like isoform X1 [K13356; EC 1.2.1.84]
  107008500: fatty acyl-CoA reductase 3-like isoform X1 [K13356; EC 1.2.1.84]
  107012297: fatty acyl-CoA reductase 2 [K13356; EC 1.2.1.84]
  107022484: fatty acyl-CoA reductase 3-like [K13356; EC 1.2.1.84]
  107023758: fatty acyl-CoA reductase 3 [K13356; EC 1.2.1.84]
  107029830: fatty acyl-CoA reductase 2-like [K13356; EC 1.2.1.84]
  107030609: fatty acyl-CoA reductase 2-like [K13356; EC 1.2.1.84]
  107007967: mevalonate kinase [K00869; EC 2.7.1.36]
  107007093: serine--glyoxylate aminotransferase [K00830; EC 2.6.1.44, 2.6.1.45, 2.6.1.51]
  107004420: isocitrate dehydrogenase [NADP]-like [K00031; EC 1.1.1.42]
  107007760: isocitrate dehydrogenase [NADP] [K00031; EC 1.1.1.42]
  107011997: isocitrate dehydrogenase [NADP] [K00031; EC 1.1.1.42]
  107026843: probable sarcosine oxidase [K00306; EC 1.5.3.1, 1.5.3.7]
  107005048: hydroxymethylglutaryl-CoA lyase, mitochondrial [K01640; EC 4.1.3.4]
  107008486: hydroxymethylglutaryl-CoA lyase, mitochondrial-like isoform X1 [K01640; EC 4.1.3.4]
  107023226: hydroxymethylglutaryl-CoA lyase, mitochondrial-like isoform X1 [K01640; EC 4.1.3.4]
  107002311: (S)-2-hydroxy-acid oxidase GLO1-like [K11517; EC 1.1.3.15]
  107012903: peroxisomal (S)-2-hydroxy-acid oxidase GLO4-like isoform X2 [K11517; EC 1.1.3.15]
  107012987: peroxisomal (S)-2-hydroxy-acid oxidase GLO4-like [K11517; EC 1.1.3.15]
  107014843: peroxisomal (S)-2-hydroxy-acid oxidase GLO4-like isoform X1 [K11517; EC 1.1.3.15]
  107025828: (S)-2-hydroxy-acid oxidase GLO1 [K11517; EC 1.1.3.15]
  107029033: (S)-2-hydroxy-acid oxidase GLO1-like isoform X1 [K11517; EC 1.1.3.15]
  107007063: catalase isozyme 1 [K03781; EC 1.11.1.6]
  107010222: catalase isozyme 2 [K03781; EC 1.11.1.6]
  107015553: catalase isozyme 3 [K03781; EC 1.11.1.6]
  107004942: superoxide dismutase [Cu-Zn], chloroplastic [K04565; EC 1.15.1.1]
  107007989: superoxide dismutase [Cu-Zn] 2 [K04565; EC 1.15.1.1]
  107012085: superoxide dismutase [Cu-Zn] 2-like isoform X1 [K04565; EC 1.15.1.1]
  107008755: superoxide dismutase [Fe] 3, chloroplastic [K04564; EC 1.15.1.1]
  107014733: superoxide dismutase [Fe], chloroplastic [K04564; EC 1.15.1.1]
  107023340: superoxide dismutase [Mn], mitochondrial [K04564; EC 1.15.1.1]
  107023578: superoxide dismutase [Fe], chloroplastic isoform X1 [K04564; EC 1.15.1.1]
  107004608: xanthine dehydrogenase 1-like isoform X1 [K00106; EC 1.17.1.4, 1.17.3.2]
  107005062: xanthine dehydrogenase 1-like isoform X1 [K00106; EC 1.17.1.4, 1.17.3.2]
  107015731: tropinone reductase-like 3 [K11147; EC 1.1.-.-]
